One subsystem of AGORA2 Prevotella oralis ATCC 33269, a genome-scale metabolic model of Prevotella oralis ATCC 33269, version 2.01: 10 reactions and 11 genes.
Reactions are grouped by the subsystem they have in other AGORA2 strains.

1. arabinose-5-phosphate isomerase, EC 5.3.1.13
   D-ribulose 5-phosphate(2-) ⇌ D-Arabinose 5-phosphate  (cytoplasm)
   Genes: g.3533.peg.984

2. L-arabinose isomerase, EC 5.3.1.4
   L-arabinose ⇌ L-Ribulose  (cytoplasm)
   Genes: g.3533.peg.2110

3. D ribose aldose ketose isomerase
   D-ribose ⇌ D-ribulose  (cytoplasm)
   Genes: g.3533.peg.1765

4. glucuronate isomerase (D-glucuronate), EC 5.3.1.12
   D-glucuronate ⇌ D-Fructuronate  (cytoplasm)
   Genes: g.3533.peg.594 or g.3533.peg.141

5. glucuronate isomerase (D-galacturonate), EC 5.3.1.12
   D-Galacturonate ⇌ D-Tagaturonate  (cytoplasm)
   Genes: g.3533.peg.594 or g.3533.peg.141

6. L-ribulose-5-phosphate 3-epimerase
   L-Ribulose 5-phosphate ⇌ L-Xylulose 5-phosphate  (cytoplasm)
   Genes: 873533.3.2447_38.peg

7. L-ribulose-phosphate 4-epimerase, EC 5.1.3.4
   L-Ribulose 5-phosphate ⇌ D-xylulose 5-phosphate(2-)  (cytoplasm)
   Genes: g.3533.peg.320 or g.3533.peg.1832

8. Rhamnulokinase, EC 2.7.1.5
   ATP + L-xylulose ⇌ ADP + H+ + L-Xylulose 1-phosphate  (cytoplasm)
   Genes: g.3533.peg.2083

9. UDPglucoseNAD+ oxidoreductase, EC 1.1.1.22
   H2O + 2 NAD+ + UDPglucose ⇌ 3 H+ + 2 NADH + UDP-D-glucuronate  (cytoplasm)
   Genes: g.3533.peg.1730

10. xylose isomerase, EC 5.3.1.5
   aldehydo-D-xylose ⇌ D-xylulose  (cytoplasm)
   Genes: g.3533.peg.2097

Subsystem: Pentose and glucuronate interconversions